# Solute transport > carrier-mediated transport > MFS superfamily > phosphate transporter (PHT4)

Organism: Solanum tuberosum
Source: MapMan bin assignment (PLAZA 5.0)

Genes assigned to this bin (5):
LOC102599205, LOC102598682, LOC102602816, LOC102580122, LOC102580589

Identifier: 24.2.2.7
Parent bin: Solute transport > carrier-mediated transport > MFS superfamily
